Organism: Psychrobacillus psychrotolerans. Proteins placed by automatic annotation (unreviewed entries).

Member: aldose 1-epimerase (EC 5.1.3.3). Genes: SAMN05421670_1755 (A0A1I5XW32)
  alpha-D-glucose = beta-D-glucose [RHEA:10264]

Pathway: hexose metabolism (carbohydrate metabolism) in Psychrobacillus psychrotolerans.
